A KEGG organism pathway
Organism: Aeromonas bestiarum (Prokaryotes > Bacteria > other Gammaproteobacteria > Aeromonas)
Projected from a reference pathway through KEGG orthologs, so not all of it need apply to this organism.

Reaction sequence 1
(1) L-Glutamate => L-Glutamyl 5-phosphate. ATP + L-Glutamate <=> ADP + L-Glutamyl 5-phosphate (R00239, EC 2.7.2.11). Catalysed by glutamate 5-kinase: proB (IU367_04275).
(2) L-Glutamyl 5-phosphate => L-Glutamate 5-semialdehyde. L-Glutamate 5-semialdehyde + Orthophosphate + NADP+ <=> L-Glutamyl 5-phosphate + NADPH + H+ (R03313, EC 1.2.1.41). Catalysed by glutamate-5-semialdehyde dehydrogenase: IU367_04280.
(3) L-Glutamate 5-semialdehyde <=> (S)-1-Pyrroline-5-carboxylate. L-Glutamate 5-semialdehyde <=> (S)-1-Pyrroline-5-carboxylate + H2O (R03314). Non-enzymatic.
(4) (S)-1-Pyrroline-5-carboxylate <=> L-Proline. L-Proline + NADP+ <=> (S)-1-Pyrroline-5-carboxylate + NADPH + H+ (R01251, EC 1.5.1.2). Catalysed by pyrroline-5-carboxylate reductase: IU367_03205.

Reaction sequence 2
(1) L-Proline => (S)-1-Pyrroline-5-carboxylate. L-Proline + Quinone <=> (S)-1-Pyrroline-5-carboxylate + Hydroquinone (R01253, EC 1.5.5.2). Catalysed by RHH-type transcriptional regulator, proline utilization regulon repressor / proline dehydrogenase / delta 1-pyrroline-5-carboxylate dehydrogenase: putA (IU367_17815).
(2) (S)-1-Pyrroline-5-carboxylate <=> L-Glutamate 5-semialdehyde. L-Glutamate 5-semialdehyde <=> (S)-1-Pyrroline-5-carboxylate + H2O (R03314). Non-enzymatic.
(3) L-Glutamate 5-semialdehyde => L-Glutamate. L-Glutamate 5-semialdehyde + NADP+ + H2O <=> L-Glutamate + NADPH + H+ (R13148, EC 1.2.1.88). Catalysed by RHH-type transcriptional regulator, proline utilization regulon repressor / proline dehydrogenase / delta 1-pyrroline-5-carboxylate dehydrogenase: putA.

Reaction sequence 3 (genes listed for only part of it)
(1) L-Arginine => N2-Succinyl-L-arginine. Succinyl-CoA + L-Arginine <=> CoA + N2-Succinyl-L-arginine (R00832, EC 2.3.1.109). Catalysed by arginine N-succinyltransferase: astA (IU367_05565).
(2) N2-Succinyl-L-arginine => N2-Succinyl-L-ornithine. N2-Succinyl-L-arginine + 2 H2O <=> N2-Succinyl-L-ornithine + CO2 + 2 Ammonia (R04189, EC 3.5.3.23). Catalysed by succinylarginine dihydrolase: astB (IU367_05950).
(3) N2-Succinyl-L-ornithine => N-Succinyl-L-glutamate 5-semialdehyde. Reaction R04217. No gene is listed for this step.
(4) N-Succinyl-L-glutamate 5-semialdehyde => N-Succinyl-L-glutamate. N-Succinyl-L-glutamate 5-semialdehyde + NAD+ + H2O <=> N-Succinyl-L-glutamate + NADH + H+ (R05049, EC 1.2.1.71). Catalysed by succinylglutamic semialdehyde dehydrogenase: astD (IU367_05570).
(5) N-Succinyl-L-glutamate => L-Glutamate. N-Succinyl-L-glutamate + H2O <=> L-Glutamate + Succinate (R00411, EC 3.5.1.96). Catalysed by succinylglutamate desuccinylase: astE (IU367_07180).

Reaction sequence 4 (genes listed for only part of it)
(1) L-Arginine => Agmatine. L-Arginine <=> Agmatine + CO2 (R00566, EC 4.1.1.19). Catalysed by arginine decarboxylase: speA (IU367_13905).
(2) Agmatine => Putrescine. Reaction R01157. No gene is listed for this step.
(3) New starting compound: S-Adenosyl-L-methionine => S-Adenosylmethioninamine. Reaction R00178. No gene is listed for this step.
(4) S-Adenosylmethioninamine + Putrescine => Spermidine. S-Adenosylmethioninamine + Putrescine <=> 5'-Methylthioadenosine + Spermidine (R01920, EC 2.5.1.16). Catalysed by spermidine synthase: IU367_01035.

Further reactions
* gamma-L-Glutamylputrescine => gamma-Glutamyl-gamma-aminobutyraldehyde. gamma-L-Glutamylputrescine + H2O + Oxygen <=> gamma-Glutamyl-gamma-aminobutyraldehyde + Ammonia + Hydrogen peroxide (R07415, EC 1.4.3.-). Catalysed by gamma-glutamylputrescine oxidase: IU367_17780, IU367_06510.
* (S)-1-Pyrroline-5-carboxylate <=> L-Proline. L-Proline + NAD+ <=> (S)-1-Pyrroline-5-carboxylate + NADH + H+ (R01248, EC 1.5.1.2). Catalysed by pyrroline-5-carboxylate reductase: IU367_03205.
* L-Ornithine => Putrescine. L-Ornithine <=> Putrescine + CO2 (R00670, EC 4.1.1.17). Catalysed by ornithine decarboxylase: IU367_15595.
* 4-Guanidinobutanamide => 4-Guanidinobutanoate. 4-Guanidinobutanamide + H2O <=> 4-Guanidinobutanoate + Ammonia (R03180, EC 3.5.1.4). Catalysed by amidase: IU367_18015.
* 4-Guanidinobutanal => 4-Guanidinobutanoate. 4-Guanidinobutanal + NAD+ + H2O <=> 4-Guanidinobutanoate + NADH + H+ (R03177, EC 1.2.1.54). Catalysed by 4-guanidinobutyraldehyde dehydrogenase / NAD-dependent aldehyde dehydrogenase: IU367_00845.
* Agmatine => N-Carbamoylputrescine. Agmatine + H2O <=> N-Carbamoylputrescine + Ammonia (R01416, EC 3.5.3.12). Catalysed by agmatine deiminase: aguA (IU367_18020), IU367_20220.
* 4-Aminobutyraldehyde => 4-Aminobutanoate. 4-Aminobutyraldehyde + NAD+ + H2O <=> 4-Aminobutanoate + NADH + H+ (R02549, EC 1.2.1.-). Catalysed by 4-guanidinobutyraldehyde dehydrogenase / NAD-dependent aldehyde dehydrogenase: IU367_00845.
* Putrescine => N-Acetylputrescine. Acetyl-CoA + Putrescine <=> CoA + N-Acetylputrescine (R01154, EC 2.3.1.57). Catalysed by diamine N-acetyltransferase: speG (IU367_08095).
* Putrescine => 4-Aminobutyraldehyde. Putrescine + Pyruvate <=> 4-Aminobutyraldehyde + L-Alanine (R08714, EC 2.6.1.113). Catalysed by putrescine---pyruvate transaminase: IU367_20890.
* Spermidine => 4-Aminobutyraldehyde. Spermidine + Oxygen + H2O <=> 1,3-Diaminopropane + 4-Aminobutyraldehyde + Hydrogen peroxide (R01914, EC 1.5.99.6). Catalysed by spermidine dehydrogenase: IU367_06780.
* Spermidine => 4-Aminobutyraldehyde. Spermidine + Acceptor + H2O <=> 1,3-Diaminopropane + 4-Aminobutyraldehyde + Reduced acceptor (R01915, EC 1.5.99.6). Catalysed by spermidine dehydrogenase: IU367_06780.
* Creatinine => N-Methylhydantoin. Creatinine + H2O <=> N-Methylhydantoin + Ammonia (R02922, EC 3.5.4.21). Catalysed by cytosine/creatinine deaminase: IU367_21595.
* L-Glutamate 5-semialdehyde => L-Glutamate. L-Glutamate 5-semialdehyde + NAD+ + H2O <=> L-Glutamate + NADH + H+ (R00245, EC 1.2.1.88). Catalysed by RHH-type transcriptional regulator, proline utilization regulon repressor / proline dehydrogenase / delta 1-pyrroline-5-carboxylate dehydrogenase: putA.
* (S)-1-Pyrroline-5-carboxylate => L-Glutamate. (S)-1-Pyrroline-5-carboxylate + NAD+ + 2 H2O <=> L-Glutamate + NADH + H+ (R00707, EC 1.2.1.88). Catalysed by RHH-type transcriptional regulator, proline utilization regulon repressor / proline dehydrogenase / delta 1-pyrroline-5-carboxylate dehydrogenase: putA.
* L-1-Pyrroline-3-hydroxy-5-carboxylate => Hydroxyproline. Hydroxyproline + NAD+ <=> L-1-Pyrroline-3-hydroxy-5-carboxylate + NADH + H+ (R03291, EC 1.5.1.2). Catalysed by pyrroline-5-carboxylate reductase: IU367_03205.
* L-1-Pyrroline-3-hydroxy-5-carboxylate => Hydroxyproline. Hydroxyproline + NADP+ <=> L-1-Pyrroline-3-hydroxy-5-carboxylate + NADPH + H+ (R03293, EC 1.5.1.2). Catalysed by pyrroline-5-carboxylate reductase: IU367_03205.
* L-4-Hydroxyglutamate semialdehyde => L-erythro-4-Hydroxyglutamate. L-erythro-4-Hydroxyglutamate + NADH + H+ <=> L-4-Hydroxyglutamate semialdehyde + NAD+ + H2O (R05051, EC 1.2.1.88). Catalysed by RHH-type transcriptional regulator, proline utilization regulon repressor / proline dehydrogenase / delta 1-pyrroline-5-carboxylate dehydrogenase: putA.
* L-erythro-4-Hydroxyglutamate => (4R)-4-Hydroxy-2-oxoglutarate. L-erythro-4-Hydroxyglutamate + 2-Oxoglutarate <=> (4R)-4-Hydroxy-2-oxoglutarate + L-Glutamate (R05052, EC 2.6.1.1). Catalysed by aspartate aminotransferase: IU367_07625.
* L-1-Pyrroline-3-hydroxy-5-carboxylate => L-erythro-4-Hydroxyglutamate. L-1-Pyrroline-3-hydroxy-5-carboxylate + NAD+ + 2 H2O <=> L-erythro-4-Hydroxyglutamate + NADH + H+ (R04444, EC 1.2.1.88). Catalysed by RHH-type transcriptional regulator, proline utilization regulon repressor / proline dehydrogenase / delta 1-pyrroline-5-carboxylate dehydrogenase: putA.
* L-1-Pyrroline-3-hydroxy-5-carboxylate => L-erythro-4-Hydroxyglutamate. L-1-Pyrroline-3-hydroxy-5-carboxylate + NADP+ + 2 H2O <=> L-erythro-4-Hydroxyglutamate + NADPH + H+ (R04445, EC 1.2.1.88). Catalysed by RHH-type transcriptional regulator, proline utilization regulon repressor / proline dehydrogenase / delta 1-pyrroline-5-carboxylate dehydrogenase: putA.

Compounds on the reference map, across all species
Peptide; S-Adenosyl-L-methionine; Pyruvate; L-Glutamate; Glyoxylate; L-Arginine; L-Ornithine; Urea; Putrescine; L-Proline; Agmatine; Sarcosine; p-Coumaroyl-CoA; Creatine; Spermidine; 4-Aminobutanoate; Feruloyl-CoA; 5-Aminopentanoate; N-Carbamoylputrescine; L-Aspartate 4-semialdehyde; Nitric oxide; 4-Aminobutyraldehyde; Guanidinoacetate; Spermine; D-Proline; Creatinine; Homocarnosine; 1,3-Diaminopropane; 4-Guanidinobutanoate; N-Carbamoylsarcosine; 5-Amino-2-oxopentanoic acid; S-Adenosylmethioninamine; Hydroxyproline; L-Glutamate 5-semialdehyde; N-Acetyl-L-glutamate 5-semialdehyde; Nopaline; Phosphocreatine; N-Methylhydantoin; 4-Guanidinobutanal; N-Acetylputrescine; 4-Acetamidobutanoate; 4-Guanidinobutanamide; Phosphoguanidinoacetate; L-Glutamyl 5-phosphate; N2-Succinyl-L-arginine; Norspermidine; N2-Succinyl-L-ornithine; 1-Pyrroline-2-carboxylate; 5-Guanidino-2-oxopentanoate; (S)-1-Pyrroline-5-carboxylate; Octopine; L-1-Pyrroline-3-hydroxy-5-carboxylate; trans-3-Hydroxy-L-proline; N-Succinyl-L-glutamate; N-Succinyl-L-glutamate 5-semialdehyde; N(omega)-Hydroxyarginine; N4-Acetylaminobutanal; L-4-Hydroxyglutamate semialdehyde; L-Arginine phosphate; (4R)-4-Hydroxy-2-oxoglutarate; L-erythro-4-Hydroxyglutamate; Feruloylputrescine; gamma-L-Glutamylputrescine; gamma-Glutamyl-gamma-aminobutyraldehyde; 4-(L-gamma-Glutamylamino)butanoate; Carboxyspermidine; Carboxynorspermidine; p-Coumaroylputrescine; cis-3-Hydroxy-L-proline

The pathway described above: Arginine and proline metabolism - Aeromonas bestiarum
KEGG pathway abes00330
Class: Metabolism > Amino acid metabolism

Modules complete in this genome
* Proline biosynthesis, glutamate => proline (M00015)
* Proline degradation, proline => glutamate (M00970)

Related pathways
* Citrate cycle (TCA cycle); Arginine biosynthesis; Alanine, aspartate and glutamate metabolism; Glycine, serine and threonine metabolism; Cysteine and methionine metabolism; Lysine degradation; beta-Alanine metabolism; D-Amino acid metabolism; Glutathione metabolism; Glyoxylate and dicarboxylate metabolism; Butanoate metabolism; Pantothenate and CoA biosynthesis
